Organism: Corynebacterium poyangense. Proteins placed by automatic annotation (unreviewed entries).

Sub-pathway: ppGpp from GTP
Step 1 of 2: GTP diphosphokinase (EC 2.7.6.5). Genes: GP475_06480 (A0A7H0SP48)
  GTP + ATP = guanosine 3'-diphosphate 5'-triphosphate + AMP [RHEA:22088]

Pathway: ppGpp biosynthesis (purine metabolism) in Corynebacterium poyangense.
